# RNA processing > pre-RNA splicing > spliceosome assembly and disassembly > Intron-Lariat Spliceosome (ILS) complex

Organism: Solanum lycopersicum
Source: MapMan bin assignment (MapMan store resource 539)

RNA processing > pre-RNA splicing > spliceosome assembly and disassembly > Intron-Lariat Spliceosome (ILS) complex > component ILP1 (1):
- Solyc05g009850

RNA processing > pre-RNA splicing > spliceosome assembly and disassembly > Intron-Lariat Spliceosome (ILS) complex > component STIPL (1):
Solyc10g005990

RNA processing > pre-RNA splicing > spliceosome assembly and disassembly > Intron-Lariat Spliceosome (ILS) complex > helicase component Prp43 (1):
LOC101263245

Identifier: 16.1.5.3
Parent bin: RNA processing > pre-RNA splicing > spliceosome assembly and disassembly
Child terms with annotated genes: RNA processing > pre-RNA splicing > spliceosome assembly and disassembly > Intron-Lariat Spliceosome (ILS) complex > component ILP1 (1); RNA processing > pre-RNA splicing > spliceosome assembly and disassembly > Intron-Lariat Spliceosome (ILS) complex > component STIPL (1); RNA processing > pre-RNA splicing > spliceosome assembly and disassembly > Intron-Lariat Spliceosome (ILS) complex > helicase component Prp43 (1)
